7,8-dihydroneopterin triphosphate biosynthesis in Sinosuthora webbiana

Class: Cofactor biosynthesis. Proteins placed by automatic annotation (unreviewed entries).

Sub-pathway: 7,8-dihydroneopterin triphosphate from GTP
Step 1 of 1: GTP cyclohydrolase I (EC 3.5.4.16). Genes: Gch1 (SINWEB_R04617, A0A7K4ULF2)
  GTP + H2O = 7,8-dihydroneopterin 3'-triphosphate + formate + H(+) [RHEA:17473]
